Organism: Ananas comosus
Source: MapMan bin assignment (PLAZA 5.0)

Component RPT1 (5):
Aco012143, Aco022009, Aco024028, Aco024485, Aco028559

Component RPT2 (1):
LOC109720453

Component RPT3 (1):
Aco007133

Component RPT4 (2):
Aco012744 LOC109722275

Component RPT5 (1):
LOC109724687

Component RPT6 (2):
Aco014297 Aco009769

MapMan bin: Protein homeostasis > ubiquitin-proteasome system > 26S proteasome > 19S regulatory particle > ATPase components
Identifier: 19.2.5.2.1
Parent bin: Protein homeostasis > ubiquitin-proteasome system > 26S proteasome > 19S regulatory particle
Child terms with annotated genes: Protein homeostasis > ubiquitin-proteasome system > 26S proteasome > 19S regulatory particle > ATPase components > regulatory component RPT1 (5); Protein homeostasis > ubiquitin-proteasome system > 26S proteasome > 19S regulatory particle > ATPase components > regulatory component RPT2 (1); Protein homeostasis > ubiquitin-proteasome system > 26S proteasome > 19S regulatory particle > ATPase components > regulatory component RPT3 (1); Protein homeostasis > ubiquitin-proteasome system > 26S proteasome > 19S regulatory particle > ATPase components > regulatory component RPT4 (2); Protein homeostasis > ubiquitin-proteasome system > 26S proteasome > 19S regulatory particle > ATPase components > regulatory component RPT5 (1); Protein homeostasis > ubiquitin-proteasome system > 26S proteasome > 19S regulatory particle > ATPase components > regulatory component RPT6 (2)
